Protoporphyrin-IX biosynthesis in Cloacibacterium normanense

Class: Porphyrin-containing compound metabolism. Proteins placed by automatic annotation (unreviewed entries).

Sub-pathway: 5-aminolevulinate from L-glutamyl-tRNA(Glu)
Step 1 of 2: glutamyl-tRNA reductase (EC 1.2.1.70). Genes: hemA (BHF72_1712, A0A1E5UG17)
  (S)-4-amino-5-oxopentanoate + tRNA(Glu) + NADP(+) = L-glutamyl-tRNA(Glu) + NADPH + H(+) [RHEA:12344]
Step 2 of 2: glutamate-1-semialdehyde 2,1-aminomutase (EC 5.4.3.8). Genes: hemL (BHF72_1922, A0A1E5UFZ9)
  (S)-4-amino-5-oxopentanoate = 5-aminolevulinate [RHEA:14265]

Sub-pathway: coproporphyrinogen-III from 5-aminolevulinate
Step 1 of 4: porphobilinogen synthase (EC 4.2.1.24). Genes: hemB (BHF72_0195, A0A1E5UCL4)
  2 5-aminolevulinate = porphobilinogen + 2 H2O + H(+) [RHEA:24064]
Step 4 of 4: uroporphyrinogen decarboxylase (EC 4.1.1.37). Genes: hemE (BHF72_1709, A0A1E5UG28)
  uroporphyrinogen III + 4 H(+) = coproporphyrinogen III + 4 CO2 [RHEA:19865]

Sub-pathway: protoporphyrinogen-IX from coproporphyrinogen-III (AdoMet route)
Step 1 of 1: coproporphyrinogen dehydrogenase (EC 1.3.98.3). Genes: hemN (BHF72_2189, A0A1E5UEH4)
  coproporphyrinogen III + 2 S-adenosyl-L-methionine = protoporphyrinogen IX + 2 5'-deoxyadenosine + 2 L-methionine + 2 CO2 [RHEA:15425]

Sub-pathway: protoporphyrin-IX from protoporphyrinogen-IX
Step 1 of 1. Genes: BHF72_1630 (A0A1E5UG63)
  protoporphyrinogen IX + 3 A = protoporphyrin IX + 3 AH2 [RHEA:62000]
